D-alanine biosynthesis in Meinhardsimonia xiamenensis

Class: Amino-acid biosynthesis. Proteins placed by automatic annotation (unreviewed entries).

Sub-pathway: D-alanine from L-alanine
Step 1 of 1: alanine racemase (EC 5.1.1.1). Genes: SAMN05216257_102191 (A0A1G9AL97)
  L-alanine = D-alanine [RHEA:20249]
